1,4-dihydroxy-2-naphthoate biosynthesis in Corynebacterium urealyticum DSM 7109

Class: Quinol/quinone metabolism. Proteins placed by automatic annotation (unreviewed entries).

Sub-pathway: 1,4-dihydroxy-2-naphthoate from chorismate
Step 2 of 7: 2-succinyl-5-enolpyruvyl-6-hydroxy-3-cyclohexene-1-carboxylic-acid synthase (EC 2.2.1.9). Genes: menD (cu0260, B1VEN1)
  isochorismate + 2-oxoglutarate + H(+) = 5-enolpyruvoyl-6-hydroxy-2-succinyl-cyclohex-3-ene-1-carboxylate + CO2 [RHEA:25593]
Step 4 of 7: o-succinylbenzoate synthase (EC 4.2.1.113). Genes: menC (cu0256, B1VEM6)
  (1R,6R)-6-hydroxy-2-succinyl-cyclohexa-2,4-diene-1-carboxylate = 2-succinylbenzoate + H2O [RHEA:10196]
Step 6 of 7: 1,4-dihydroxy-2-naphthoyl-CoA synthase (EC 4.1.3.36). Genes: menB (cu0255, B1VEM7)
  2-succinylbenzoyl-CoA + H(+) = 1,4-dihydroxy-2-naphthoyl-CoA + H2O [RHEA:26562]
